# Nutrient uptake > metal homeostasis > iron > regulation > signal transduction factor (PRI1)

Organism: Tripterygium wilfordii
Source: MapMan bin assignment (PLAZA 5.0)

Genes assigned to this bin (6):
- TWI18G1031
- TWI38G0644
- TWI38G1309
- TWI38G1383
- TWI39G0997
- TWI73G1160

Identifier: 25.4.2.1.2
Parent bin: Nutrient uptake > metal homeostasis > iron > regulation
